Glycerophospholipid metabolism in Enterococcus ureilyticus

Class: Membrane lipid metabolism. Proteins placed by automatic annotation (unreviewed entries).

Member: glycerol-3-phosphate dehydrogenase [NAD(P)(+)] (EC 1.1.1.94); glycerol-3-phosphate dehydrogenase (NAD(+)) (EC 1.1.1.8). Genes: gpsA (BCR24_01215, A0A1E5HGT4)
  sn-glycerol 3-phosphate + NAD(+) = dihydroxyacetone phosphate + NADH + H(+) [RHEA:11092]
  sn-glycerol 3-phosphate + NADP(+) = dihydroxyacetone phosphate + NADPH + H(+) [RHEA:11096]
